Thiamine diphosphate biosynthesis in [Anoxybacillus] calidus

Class: Cofactor biosynthesis. Proteins placed by automatic annotation (unreviewed entries).

Sub-pathway: 4-methyl-5-(2-phosphoethyl)-thiazole from 5-(2-hydroxyethyl)-4-methylthiazole
Step 1 of 1: hydroxyethylthiazole kinase (EC 2.7.1.50). Genes: thiM (HNQ85_000937, A0A7V9YYA2)
  5-(2-hydroxyethyl)-4-methylthiazole + ATP = 4-methyl-5-(2-phosphooxyethyl)-thiazole + ADP + H(+) [RHEA:24212]

Sub-pathway: thiamine phosphate from 4-amino-2-methyl-5-diphosphomethylpyrimidine and 4-methyl-5-(2-phosphoethyl)-thiazole
Step 1 of 1: thiamine phosphate synthase (EC 2.5.1.3). Genes: thiE (HNQ85_000939, A0A7W0BW51)
  2-(2-carboxy-4-methylthiazol-5-yl)ethyl phosphate + 4-amino-2-methyl-5-(diphosphooxymethyl)pyrimidine + 2 H(+) = thiamine phosphate + CO2 + diphosphate [RHEA:47848]
  2-[(2R,5Z)-2-carboxy-4-methylthiazol-5(2H)-ylidene]ethyl phosphate + 4-amino-2-methyl-5-(diphosphooxymethyl)pyrimidine + 2 H(+) = thiamine phosphate + CO2 + diphosphate [RHEA:47844]
  4-methyl-5-(2-phosphooxyethyl)-thiazole + 4-amino-2-methyl-5-(diphosphooxymethyl)pyrimidine + H(+) = thiamine phosphate + diphosphate [RHEA:22328]

Not placed at a step:
Member: glycine oxidase (EC 1.4.3.19). Genes: HNQ85_002265 (A0A7W0BVX4)
  glycine + O2 + H2O = glyoxylate + H2O2 + NH4(+) [RHEA:11532]
Member: tRNA uracil 4-sulfurtransferase (EC 2.8.1.4). Genes: thiI (HNQ85_002035, A0A7V9Z0Q6)
  [ThiI sulfur-carrier protein]-S-sulfanyl-L-cysteine + a uridine in tRNA + 2 reduced [2Fe-2S]-[ferredoxin] + ATP + H(+) = [ThiI sulfur-carrier protein]-L-cysteine + a 4-thiouridine in tRNA + 2 oxidized [2Fe-2S]-[ferredoxin] + AMP + diphosphate [RHEA:24176]
  [ThiS sulfur-carrier protein]-C-terminal Gly-Gly-AMP + S-sulfanyl-L-cysteinyl-[cysteine desulfurase] + AH2 = [ThiS sulfur-carrier protein]-C-terminal-Gly-aminoethanethioate + L-cysteinyl-[cysteine desulfurase] + A + AMP + 2 H(+) [RHEA:43340]
Member: phosphomethylpyrimidine synthase (EC 4.1.99.17). Genes: thiC (HNQ85_002908, A0A7V9Z1X4)
  5-amino-1-(5-phospho-beta-D-ribosyl)imidazole + S-adenosyl-L-methionine = 4-amino-2-methyl-5-(phosphooxymethyl)pyrimidine + CO + 5'-deoxyadenosine + formate + L-methionine + 3 H(+) [RHEA:24840]
Member: thiazole synthase (EC 2.8.1.10). Genes: thiG (HNQ85_002267, A0A7V9Z131)
  [ThiS sulfur-carrier protein]-C-terminal-Gly-aminoethanethioate + 2-iminoacetate + 1-deoxy-D-xylulose 5-phosphate = [ThiS sulfur-carrier protein]-C-terminal Gly-Gly + 2-[(2R,5Z)-2-carboxy-4-methylthiazol-5(2H)-ylidene]ethyl phosphate + 2 H2O + H(+) [RHEA:26297]
Member: aminopyrimidine aminohydrolase (EC 3.5.99.2). Genes: HNQ85_002260 (A0A7V9Z139)
  4-amino-5-aminomethyl-2-methylpyrimidine + H2O = 4-amino-5-hydroxymethyl-2-methylpyrimidine + NH4(+) [RHEA:31799]
  thiamine + H2O = 5-(2-hydroxyethyl)-4-methylthiazole + 4-amino-5-hydroxymethyl-2-methylpyrimidine + H(+) [RHEA:17509]
